Prephenate biosynthesis in Inhella inkyongensis

Class: Metabolic intermediate biosynthesis. Proteins placed by automatic annotation (unreviewed entries).

Sub-pathway: prephenate from chorismate
Step 1 of 1: chorismate mutase (EC 5.4.99.5); prephenate dehydratase (EC 4.2.1.51). Genes: HNQ51_001419 (A0A840S518)
  chorismate = prephenate [RHEA:13897]
  prephenate + H(+) = 3-phenylpyruvate + CO2 + H2O [RHEA:21648]
